7,8-dihydroneopterin triphosphate biosynthesis in Pichia kudriavzevii

Class: Cofactor biosynthesis. Proteins placed by automatic annotation (unreviewed entries).

Other members. Genes: C5L36_0A11430 (A0A2U9QZT9)
